Organism: Marchantia polymorpha
Source: MapMan bin assignment (PLAZA 5.0)

Genes assigned to this bin (2):
- Mapoly0005s0208
- Mapoly0051s0102

MapMan bin: Cytoskeleton organisation > microtubular network > Kinesin microtubule-based motor protein activities > motor protein (Kinesin-4)
Identifier: 20.1.3.3
Parent bin: Cytoskeleton organisation > microtubular network > Kinesin microtubule-based motor protein activities
